# Cobalamin transport and metabolism - Frankia alni
KEGG pathway fal04980
Organism: Frankia alni (Prokaryotes > Bacteria > Actinomycetota > Frankia)
Derived from the reference map by orthology, which does not show that the pathway is active here.
Class: Organismal Systems > Digestive system

[Interactions and regulation (reference wiring, genes placed by orthology)]
- FRAAL5927 [MMAB] activates Cob(II)alamin by binding.
- Cobamide coenzyme activates mutB/mutA.
- Cobamide coenzyme binds argK/FRAAL5909 [MMAA].
- argK/FRAAL5909 [MMAA] binds mutB/mutA.

[Genes]
- FRAAL5927: Putative Adenosylcobalamin-dependent diol dehydratase gamma subunit [K00798; EC 2.5.1.17]
- argK (FRAAL4949): ATPase/kinase associated with arginine transport [K07588; EC 3.6.5.-]
- FRAAL5909: Putative transport system kinase [K07588; EC 3.6.5.-]
- mutB (FRAAL4950): methylmalonyl-CoA mutase (MCM) [K01847; EC 5.4.99.2]
- mutA (FRAAL4951): Methylmalonyl-CoA mutase small subunit (MCM-beta) [K01847; EC 5.4.99.2]
- metH (FRAAL0172): B12-dependent homocysteine-N5-methyltetrahydrofolate transmethylase [K00548; EC 2.1.1.13]
